Reactions with no subsystem in Fournierella massiliensis DSM 100451
Subsystem of AGORA2 Fournierella massiliensis DSM 100451, a genome-scale metabolic model of Fournierella massiliensis DSM 100451, version 2.01. It holds 5 reactions and 1 gene.

- ADP [cytosol] + 4 H+ [periplasm] + phosphate [cytosol] ⇌ ATP [cytosol] + H2O [cytosol] + 3 H+ [cytosol]. ATP synthase (four protons for one ATP), periplasmatic (EC 3.6.3.14), no gene assigned.
- Oxidized ferredoxin + Glyceraldehyde 3-phosphate + H2O → 3-Phospho-D-glycerate + Reduced ferredoxin + H+ in the cytosol. D-glyceraldehyde-3-phosphate:ferredoxin oxidoreductase, irreversible, no gene assigned.
- ATP + Diphosphate → ADP + triphosphate(5-) in the cytosol. polyphosphate kinase, encoded by BN3267_RS02150.
- ATP + phosphate ⇌ ADP + Diphosphate in the cytosol. polyphosphate kinase, encoded by BN3267_RS02150.
- 0.0071953 10-Formyltetrahydrofolate + 0.0071953 2-Demethylmenaquinone 8 + 0.0071953 5-Methyltetrahydrofolate + 0.0071953 acyl carrier protein + 0.0030956 Peptidoglycan polymer (n subunits) + 0.0071953 Adenosylcobalamin + 0.26756 L-alanine + 0.0071953 S-Adenosyl-L-methionine + 0.1934 L-arginine + 0.14833 L-asparagine + 0.14833 L-aspartate + 41.2914 ATP + 0.0071953 Biotin + 0.0071953 calcium(2+) + 0.0071953 Chloride + 0.025117 cardiolipin (tetraoctadecanoyl, n-C18:0) + 0.0071953 CoA + 0.0071953 Co2+ + 0.025039 core oligosaccharide lipid A + 0.026124 CTP + 0.0071953 Cu2+ + 0.056954 L-cysteine + 0.011582 dATP + 0.01529 dCTP + 0.01529 dGTP + DNA replication + 0.02504 dTDP-L-rhamnose + 0.011582 dTTP + 0.0071953 FAD + 0.0071953 Fe2+ + 0.0071953 Fe3+ + 0.0071953 FMN + 0.261 L-glutamine + 0.261 L-glutamate + 0.40933 Glycine + 0.0071953 Reduced glutathione + 0.042403 GTP + 41.257 H+ + 0.081948 L-histidine + 0.27043 L-isoleucine + 0.0071953 potassium + 0.34746 L-leucine + 0.3237 L-lysine + 0.1135 L-methionine + 0.0071953 magnesium + 0.0071953 Mn2+ + 0.0071953 Menaquinone 8 + 0.0071953 NAD+ + 0.0071953 NADP+ + 0.025117 phosphatidylethanolamine (dioctadecanoyl, n-C18:0) + 0.025117 Phosphatidylglycerol (dioctadecanoyl, n-C18:0) + 0.17619 L-phenylalanine + 0.0071953 Protoheme + 0.16103 L-proline + Protein biosynthesis + 0.0071953 Putrescine + 0.0071953 Pyridoxal 5-phosphate + 0.0071953 Ubiquinone-8 + 0.0071953 Riboflavin + RNA transcription + 0.21675 L-serine + 0.0071953 Siroheme + 0.0071953 sulfate + 0.0071953 Spermidine + 0.0071953 5,6,7,8-Tetrahydrofolate + 0.0071953 Thiamine diphosphate + 0.18684 L-threonine + 0.054496 L-tryptophan + 0.11104 L-tyrosine + 0.0071953 UDP-N-acetyl-alpha-D-glucosamine(2-) + 0.0030956 Undecaprenyl diphosphate + 0.028225 UTP + 0.30772 L-valine + 0.0071953 Zinc → 0.012382 Peptidoglycan polymer (n-1 subunits) + 41.257 ADP + 0.0071953 apoprotein + Produced biomass + 0.0071953 Cobinamide + 0.0071953 5,6-Dimethylbenzimidazole + 45.354 H2O + 41.2498 phosphate + 0.18489 Diphosphate in the cytosol. bio1, no gene assigned.